Organism: Hartmannibacter diazotrophicus E19T, genome GCF_900231165.1 (Alphaproteobacteria); 4 of 10 orthologous groups of one pathway present.

- AcoB, Pyruvate/2-oxoglutarate/acetoin dehydrogenase complex, dehydrogenase (E1) component, beta subunit (COG0022; EC 1.2.4.1): HDIA_RS07725 (WP_099555645.1, 471 aa)
- AceF, Pyruvate/2-oxoglutarate dehydrogenase complex, dihydrolipoamide acyltransferase (E2) component (COG0508; EC 2.3.1.12): HDIA_RS07725 (WP_099555645.1, 471 aa), HDIA_RS07730 (WP_099555646.1, 450 aa), HDIA_RS23780 (WP_099558486.1, 407 aa)
- AcoA, TPP-dependent pyruvate or acetoin dehydrogenase subunit alpha (COG1071; EC 1.2.4.1): HDIA_RS07720 (WP_099555644.1, 353 aa)
- AceE, Pyruvate dehydrogenase complex, dehydrogenase (E1) component (COG2609; EC 1.2.4.1): HDIA_RS19535 (WP_099559034.1, 799 aa)
Not found in this genome: PorA (COG0674), PorB (COG1013), PorG (COG1014), PorD (COG1144), PflD (COG1882), PDC1 (COG3961)

Pathway or system: Pyruvate oxidation.
